# Carbon fixation in photosynthetic organisms - Methanococcoides burtonii
KEGG pathway mbu00710
Organism: Methanococcoides burtonii (Prokaryotes > Archaea > Methanobacteriota > Methanococcoides)
Derived from the reference map by orthology, which does not show that the pathway is active here.
Class: Metabolism > Energy metabolism

Reductive pentose phosphate cycle (Calvin cycle) (module M00165, partly present)
1) CO2 + D-Ribulose 1,5-bisphosphate => 3-Phospho-D-glycerate. D-Ribulose 1,5-bisphosphate + CO2 + H2O <=> 2 3-Phospho-D-glycerate (R00024, EC 4.1.1.39). Catalysed by ribulose-bisphosphate carboxylase large chain: Mbur_2322.
2) 3-Phospho-D-glycerate => 3-Phospho-D-glyceroyl phosphate. ATP + 3-Phospho-D-glycerate <=> ADP + 3-Phospho-D-glyceroyl phosphate (R01512, EC 2.7.2.3). Catalysed by phosphoglycerate kinase: Mbur_1345.
3) 3-Phospho-D-glyceroyl phosphate => D-Glyceraldehyde 3-phosphate. D-Glyceraldehyde 3-phosphate + Orthophosphate + NAD+ <=> 3-Phospho-D-glyceroyl phosphate + NADH + H+ (R01061, EC 1.2.1.59). Catalysed by glyceraldehyde-3-phosphate dehydrogenase (NAD(P)+) (phosphorylating): Mbur_0851. Alternatively: D-Glyceraldehyde 3-phosphate + Orthophosphate + NADP+ <=> 3-Phospho-D-glyceroyl phosphate + NADPH + H+ (R01063, EC 1.2.1.59). Catalysed by glyceraldehyde-3-phosphate dehydrogenase (NAD(P)+) (phosphorylating): Mbur_0851.
4) D-Glyceraldehyde 3-phosphate <=> Glycerone phosphate (R01015, EC 5.3.1.1). Catalysed by triosephosphate isomerase (TIM): Mbur_1995.
5) D-Glyceraldehyde 3-phosphate + Glycerone phosphate => D-Fructose 1,6-bisphosphate. D-Fructose 1,6-bisphosphate <=> Glycerone phosphate + D-Glyceraldehyde 3-phosphate (R01068, EC 4.1.2.13). Catalysed by fructose-bisphosphate aldolase, class II: Mbur_1969.
6) D-Fructose 1,6-bisphosphate => D-Fructose 6-phosphate. D-Fructose 1,6-bisphosphate + H2O <=> D-Fructose 6-phosphate + Orthophosphate (R00762, EC 3.1.3.11). Catalysed by fructose-1,6-bisphosphatase II: Mbur_1354.
7) D-Fructose 6-phosphate + D-Glyceraldehyde 3-phosphate => D-Erythrose 4-phosphate + D-Xylulose 5-phosphate. Reaction R01067. No gene is listed for this step.
8) D-Erythrose 4-phosphate + Glycerone phosphate => Sedoheptulose 1,7-bisphosphate. Sedoheptulose 1,7-bisphosphate <=> Glycerone phosphate + D-Erythrose 4-phosphate (R01829, EC 4.1.2.13). Catalysed by fructose-bisphosphate aldolase, class II: Mbur_1969.
9) From the product of step 7: D-Erythrose 4-phosphate + D-Fructose 6-phosphate => Sedoheptulose 7-phosphate + D-Glyceraldehyde 3-phosphate. Reaction R08575. No gene is listed for this step.
10) From the product of step 8: Sedoheptulose 1,7-bisphosphate => Sedoheptulose 7-phosphate. Reaction R01845. No gene is listed for this step.
11) Sedoheptulose 7-phosphate + D-Glyceraldehyde 3-phosphate => D-Ribose 5-phosphate + D-Xylulose 5-phosphate. Reaction R01641. No gene is listed for this step.
12) D-Ribose 5-phosphate <=> D-Ribulose 5-phosphate (R01056, EC 5.3.1.6). Catalysed by ribose 5-phosphate isomerase A: Mbur_0773.
13) From the product of step 11: D-Xylulose 5-phosphate => D-Ribulose 5-phosphate. Reaction R01529. No gene is listed for this step.
14) D-Ribulose 5-phosphate => D-Ribulose 1,5-bisphosphate. Reaction R01523. No gene is listed for this step.

Further reactions
Pyruvate => Phosphoenolpyruvate. ATP + Pyruvate + Orthophosphate <=> AMP + Phosphoenolpyruvate + Diphosphate (R00206, EC 2.7.9.1). Catalysed by pyruvate, orthophosphate dikinase: Mbur_0966.
